Metabolic network seed_Seed269799_3 of Geobacter metallireducens (strain ATCC 53774 / DSM 7210 / GS-15): one group of reactions.

- S-Adenosyl-L-homocysteine hydrolase (rxn00141): S-adenosyl-L-homocysteine + H2O <=> adenosine + L-homocysteine [cytoplasm]. Genes: peg.817

Group: Hydrolases: acting on carbon-sulfur bonds (EC 3.13)
